Pentose phosphate pathway in Xylella fastidiosa 9a5c

Genome GCF_000006725.1 (Gammaproteobacteria); 5 of 8 orthologous groups present.

- Zwf, Glucose-6-phosphate dehydrogenase (COG0364; EC 1.1.1.49): XF_RS04530 (WP_229716574.1, 500 aa)
  D-glucose 6-phosphate + NADP(+) = 6-phospho-D-glucono-1,5-lactone + NADPH + H(+)
- Pgl, 6-phosphogluconolactonase (COG0363; EC 3.1.1.31): XF_RS04520 (WP_010893582.1, 239 aa)
  6-phospho-D-glucono-1,5-lactone + H2O = 6-phospho-D-gluconate + H(+)
- Rpe, Ribulose-5-phosphate 3-epimerase (COG0036; EC 5.1.3.1): XF_RS00880 (WP_010892749.1, 223 aa)
  D-ribulose 5-phosphate = D-xylulose 5-phosphate
- RpiA, Ribose 5-phosphate isomerase A (COG0120; EC 5.3.1.6): XF_RS08725 (WP_010894472.1, 215 aa)
  aldehydo-D-ribose 5-phosphate = D-ribulose 5-phosphate
- TktA, Transketolase (COG0021; EC 2.2.1.1): XF_RS08395 (WP_010894398.1, 666 aa)
  D-sedoheptulose 7-phosphate + D-glyceraldehyde 3-phosphate = aldehydo-D-ribose 5-phosphate + D-xylulose 5-phosphate
Not found in this genome: Gnd (COG0362), RpiB (COG0698), TalB (COG0176)
